Pyridoxine 5'-phosphate biosynthesis in Candidatus Brocadia sapporoensis

Class: Cofactor biosynthesis. Proteins placed by automatic annotation (unreviewed entries).

Sub-pathway: pyridoxine 5'-phosphate from D-erythrose 4-phosphate
Step 5 of 5: pyridoxine 5'-phosphate synthase (EC 2.6.99.2). Genes: pdxJ (BIY37_06630, A0A1V6M053)
  3-amino-2-oxopropyl phosphate + 1-deoxy-D-xylulose 5-phosphate = pyridoxine 5'-phosphate + phosphate + 2 H2O + H(+) [RHEA:15265]
